Organism: Oryza sativa ssp. indica
Source: MapMan bin assignment (PLAZA 5.0)

3-ketoacyl-CoA synthase (22):
OsR498G0612052500.01, OsR498G0612046000.01, OsR498G0305468600.01, OsR498G0917243800.01, OsR498G0101160700.01, OsR498G1018889900.01, OsR498G0306056000.01, OsR498G1120432000.01, OsR498G0612885700.01, OsR498G0511361800.01, OsR498G0511384200.01, OsR498G0306055500.01, OsR498G0203188000.01, OsR498G0305333900.01, OsR498G1018179200.01, OsR498G0204710500.01, OsR498G1018721400.01, OsR498G0204996300.01, OsR498G0612054600.01, OsR498G0917814500.01, OsR498G0407481700.01, OsR498G0305275500.01

Subgroup 2 (2):
OsR498G0306878400.01, OsR498G1222170400.01

MapMan bin: Lipid metabolism > fatty acid biosynthesis > endoplasmic reticulum-localized fatty acid elongase (FAE) system > fatty acid elongation complex > condensing enzyme activities
Identifier: 5.1.6.1.4
Parent bin: Lipid metabolism > fatty acid biosynthesis > endoplasmic reticulum-localized fatty acid elongase (FAE) system > fatty acid elongation complex
Child terms with annotated genes: Lipid metabolism > fatty acid biosynthesis > endoplasmic reticulum-localized fatty acid elongase (FAE) system > fatty acid elongation complex > condensing enzyme activities > 3-ketoacyl-CoA synthase (KCS) (22); Lipid metabolism > fatty acid biosynthesis > endoplasmic reticulum-localized fatty acid elongase (FAE) system > fatty acid elongation complex > condensing enzyme activities > condensing enzyme (ELO) (2)
